# Salmonella infection - Rattus norvegicus (rat)
KEGG pathway rno05132
Organism: Rattus norvegicus (rat) (Eukaryotes > Animals > Mammals > Rodents)
Derived from the reference map by orthology, which does not show that the pathway is active here.
Class: Human Diseases > Infectious disease: bacterial

Salmonella infection usually presents as a self-limiting gastroenteritis or the more severe typhoid fever and bacteremia. The common disease-causing Salmonella species in human is a single species, Salmonella enterica, which has numerous serovars. Following intestinal colonization Salmonella inject effector proteins into the host cells using a type III secretion system (T3SS), T3SS1. Then a small group of effector proteins induce rearrangement of the actin cytoskeleton resulting in membrane ruffles and rapid internalization of the bacteria.The T3SS2 is responsible for translocating effector proteins that direct Salmonella-containing vacuole (SCV) maturation. The majority of the bacteria are known to survive and replicate in SCV.

Interactions and regulation (reference wiring, genes placed by orthology):
- Rab5al1 group (Rab5al1, Rab5a, Rab5b, Rab5c) binds Pik3c3.
- Rab7a/Rab7b binds Rilp.
- Rilp binds the complex of Dync1h1 group (Dync1h1, Dync2h1, Dync1i2, Dync1i1, Dync1li1, Dync1li2, Dync2li1, Dynll2, Dynll1, Dynlrb1, Dynlrb2, Dynlt3, Dynlt1) + Dctn1 group (Dctn1, Dctn2, Dctn3, Dctn3l1, Dctn4, Dctn5, Dctn6, Actr1a, Actr1b, Actr10).
- The complex of Dync1h1 group + Dctn1 group binds the complex of Tubal3 group (Tubal3, Tuba1c, Tuba4a, Tuba3a, Tuba3b, Tuba8, Tuba1b, Tuba1a) + Tubb3 group (Tubb3, Tubb2b, Tubb4a, Tubb5, Tubb4b, Tubb6, Tubb2a, Tubb1).
- Rab7a/Rab7b binds Fyco1.
- Fyco1 binds Kif5b group (Kif5b, Kif5c, Kif5a, Klc1, Klc3, Klc2, Klc4).
- Kif5b group binds the complex of Tubal3 group + Tubb3 group.
- Arl8a/Arl8b binds Plekhm2.
- Plekhm2 activates Kif5b group.
- The complex of Exoc7 + Exoc2 + Exoc5 binds Exoc4.
- Plekhm2 inhibits Rab9a/Rab9b.
- Rab9a/Rab9b indirectly activates M6pr.
- Rab9a/Rab9b binds Gcc2.
- Mk1 group (Mk1, Pfn4, Pfn1, Pfn3, Pfn2, 102551431 [PFN]) indirectly activates Actg1l1 group (Actg1l1, Actg1, Actb, Potef-ps1).
- Flna indirectly activates Actg1l1 group.
- The complex of Anxa2 + S100a10 binds Ahnak/Ahnak2.
- Ahnak/Ahnak2 binds Actg1l1 group.
- Rala activates the complex of Exoc2 + Exoc4 + Exoc5.
- Arhgef26 activates Rhog.
- Rhog activates Elmo1/Elmo2.
- Cdc42 indirectly activates Nod1 and Pak1/Pak3.
- Pak1/Pak3 activates Myo6 and Raf1 by phosphorylation.
- Myo6 indirectly activates Pik3ca group (Pik3ca, Pik3cg, Pik3cd, Pik3cb, Pik3c2g, Pik3c2b, Pik3c2a, 134484121 [PIK3CA_B_D]).
- Pik3ca group is linked to Cyth1 group (Cyth1, Cyth2, Cyth3, Cyth4) via Phosphatidylinositol-3,4,5-trisphosphate.
- Pik3ca group is linked to Snx18/Snx33/Snx9 via 1-Phosphatidyl-1D-myo-inositol 3,4-bisphosphate.
- Snx18/Snx33/Snx9 indirectly activates Wasl and Dnm2.
- Cyth1 group activates Arf6.
- Arf6 activates Arf1/Arf2.
- Arf1/Arf2 activates the complex of Wasf3 + Abi1 + Brk1 + Nckap1l/Nckap1 + Cyfip1.
- The complex of Wasf3 + Abi1 + Brk1 + Nckap1l/Nckap1 + Cyfip1 activates Actr2 group (Actr2, Actr3b, Actr3, Arpc5l, Arpc5, Arpc4, Arpc3, Arpc1b, Arpc1a, Arpc2).
- Actr2 group activates Actg1l1 group.
- Raf1 activates Map2k1/Map2k2 by phosphorylation.
- Map2k1/Map2k2 activates Mapk1/Mapk3 by phosphorylation.
- Mapk1/Mapk3 activates Fos/Jun.
- Fos/Jun induces expression of Tnf, Il1b and Il6.
- Nod1 activates Ripk2.
- Ripk2 indirectly activates the complex of Nfkb1 + Rela.
- The complex of Nfkb1 + Rela induces expression of Tnf, Il1b and Il6.
- Rhoa/Rhoal1 activates Rock2.
- Rhoa/Rhoal1 indirectly activates Nod1.
- Rock2 activates Fhod1 and Myl2 group (Myl2, Myl7, Myl9, Myl10, Myl12a, Myl12b, Myl11) by phosphorylation.
- Rac1 indirectly activates Nod1 and Pak1/Pak3.
- Rac1 activates the complex of Wasf3 + Abi1 + Brk1 + Nckap1l/Nckap1 + Cyfip1.
- Hsp90aa1/Hsp90ab1/Hsp90b1 activates Ripk2.
- Cse1l activates Kpna1/Kpna3/Kpna4.
- Kpna1/Kpna3/Kpna4 activates the complex of Nfkb1 + Rela.
- Pkn1 indirectly inhibits the complex of Nfkb1 + Rela.
- Lipopolysaccharide activates Cd14.
- Cd14 activates the complex of Ly96 + Tlr4.
- The complex of Ly96 + Tlr4 activates the complex of Myd88 + Tirap.
- The complex of Myd88 + Tirap activates Irak1/Irak4.
- Irak1/Irak4 activates Traf6.
- Traf6 activates the complex of Map3k7 + Tab1/Tab2/Tab3.
- The complex of Map3k7 + Tab1/Tab2/Tab3 activates the complex of Ikbkb + Chuk + Ikbkg, Map2k3/Map2k6 and Map2k4/Map2k7 by phosphorylation.
- The complex of Ikbkb + Chuk + Ikbkg phosphorylates Nfkbia and Rps3/Rps3l1.
- Nfkbia dissociates from the complex of Nfkb1 + Rela.
- Rps3/Rps3l1 activates the complex of Nfkb1 + Rela.
- Map2k4/Map2k7 activates Mapk8/Mapk10/Mapk9 by phosphorylation.
- Mapk8/Mapk10/Mapk9 activates Fos/Jun by phosphorylation.
- Map2k3/Map2k6 activates Mapk1/Mapk3 and Mapk13 group (Mapk13, Mapk12, Mapk11, Mapk14) by phosphorylation.
- Mapk13 group activates Fos/Jun.
- The complex of Tlr2 + Tlr6 activates the complex of Myd88 + Tirap.
- The complex of Myd88 + Tirap activates Irak1/Irak4.
- The complex of Skp1 + Fbxo22 activates Nfkbia by ubiquitination.
- Tlr5 activates Myd88.
- Myd88 activates Irak1/Irak4.
- Tlr9 activates Myd88.
- Hras/Hrasl1 activates Raf1.
- Ctnnb1 activates Tcf7 group (Tcf7, Tcf7l1, Tcf7l2, Lef1).
- Tcf7 group induces expression of Myc.
- Tnf activates Tnfrsf1a.
- Tnfrsf1a activates the complex of Tradd + Traf2 + Ripk1 + Birc2/Birc3.
- The complex of Tradd + Traf2 + Ripk1 + Birc2/Birc3 activates the complex of Map3k7 + Tab1/Tab2/Tab3 and Fadd.
- The complex of Tradd + Traf2 + Ripk1 + Birc2/Birc3 activates Ripk3 by phosphorylation.
- Fadd activates Casp8.
- Casp8 activates Casp3 and Casp7.
- Ripk3 activates Mlkl by phosphorylation.
- Gapdhl2 group (Gapdhl2, Gapdhl3, Gapdh, Gapdhl10, Gapdhl9, Gapdhl6, 120096209 [GAPDH], 120101714 [GAPDH], 134480667 [GAPDH], 134480898 [GAPDH], 134483684 [GAPDH], Gapdh-ps119, 134487102 [GAPDH]) activates the complex of Tradd + Traf2 + Ripk1 + Birc2/Birc3.
- Rhob/Rhoh indirectly activates Akt1/Akt2/Akt3.
- Akt1/Akt2/Akt3 indirectly inhibits Casp3.
- Rras indirectly activates Akt1/Akt2/Akt3.
- Traf6 indirectly inhibits Bcl2.
- Traf6 indirectly activates Bax group (Bax, Bak1, Bax-ps1, Bax-ps2).
- Bax group indirectly activates Cycs group (Cycs, Cyct, Cycsl3, Cycsl1, Cycsl2, 120099910 [CYC]).
- Lipopolysaccharide activates Casp4.
- Casp4 activates Gsdmd.
- Naip6/Naip5 activates Nlrc4.
- Nlrc4 activates the complex of Pycard + Casp1.
- The complex of Pycard + Casp1 indirectly activates Casp1.
- Casp1 activates Gsdmd, Il18 and Il1b.
- Akt1/Akt2/Akt3 indirectly inhibits the complex of Pycard + Casp1.
- Nlrp3 activates the complex of Pycard + Casp1.
- Rac1 indirectly activates Casp1.
- Casp1 indirectly activates Casp1.

Genes:
- Actg1l1 (100361457): actin [K05692]
- Rab5al1 (100361891): ras-related protein Rab-5A [K07887]
- 102551431: profilin-2-like [K05759]
- Gapdhl2 (108349792): glyceraldehyde-3-phosphate dehydrogenase-like [K00134; EC 1.2.1.12]
- Gapdhl3 (108352954): glyceraldehyde-3-phosphate dehydrogenase-like [K00134; EC 1.2.1.12]
- Map2k6 (114495): dual specificity mitogen-activated protein kinase kinase 6 [K04433; EC 2.7.12.2]
- Casp4 (114555): caspase 4 [K04394; EC 3.4.22.57, 3.4.22.64]
- Txn1 (116484): thioredoxin [K03671]
- Bak1 (116502): bcl-2 homologous antagonist/killer [K14021]
- Mapk8 (116554): mitogen-activated protein kinase 8 [K04440; EC 2.7.11.24]
- Mapk1 (116590): mitogen-activated protein kinase 1 [K04371; EC 2.7.11.24]
- Exoc4 (116654): exocyst complex component 4 [K06111]
- Dync1i2 (116659): cytoplasmic dynein 1 intermediate chain 2 isoform 2 [K10415]
- Cyth1 (116691): cytohesin-1 [K18441]
- Cyth2 (116692): cytohesin-2 [K18441]
- Cyth3 (116693): cytohesin-3 [K18441]
- Pik3c2g (116720): phosphatidylinositol 4-phosphate 3-kinase C2 domain-containing subunit gamma [K00923; EC 2.7.1.154]
- Rhoa (117273): transforming protein RhoA [K04513]
- Kif5b (117550): kinesin-1 heavy chain [K10396; EC 5.6.1.3]
- 120096209: glyceraldehyde-3-phosphate dehydrogenase-like [K00134; EC 1.2.1.12]
- Potef-ps1 (120098222): POTE ankyrin domain family member F [K05692]
- 120099910: cytochrome c [K08738]
- 120101714: glyceraldehyde-3-phosphate dehydrogenase-like [K00134; EC 1.2.1.12]
- 134480667: glyceraldehyde-3-phosphate dehydrogenase-like [K00134; EC 1.2.1.12]
- 134480898: glyceraldehyde-3-phosphate dehydrogenase-like [K00134; EC 1.2.1.12]
- 134483684: glyceraldehyde-3-phosphate dehydrogenase-like [K00134; EC 1.2.1.12]
- 134484121: LOW QUALITY PROTEIN: phosphatidylinositol 4,5-bisphosphate 3-kinase catalytic subunit alpha isoform-like [K00922; EC 2.7.1.153]
- Gapdh-ps119 (134486952): glyceraldehyde-3-phosphate dehydrogenase [K00134; EC 1.2.1.12]
- 134487102: glyceraldehyde-3-phosphate dehydrogenase-like [K00134; EC 1.2.1.12]
- Rps3 (140654): 40S ribosomal protein S3 [K02985]
- Dynll2 (140734): dynein light chain 2, cytoplasmic [K10418]
- Lef1 (161452): lymphoid enhancer-binding factor 1 [K04492]
- Dynlrb1 (170714): dynein light chain roadblock-type 1 [K10419]
- Map2k1 (170851): dual specificity mitogen-activated protein kinase kinase 1 [K04368; EC 2.7.12.2]
- Pik3ca (170911): phosphatidylinositol 4,5-bisphosphate 3-kinase catalytic subunit alpha isoform [K00922; EC 2.7.1.153]
- Klc1 (171041): kinesin light chain 1 isoform C [K10407]
- Mk1 (171436): Mk1 protein [K05759]
- Exoc2 (171455): exocyst complex component 2 [K17637]
- Klc3 (171549): kinesin light chain 3 [K10407]
- Naip6 (191568): NLR family, apoptosis inhibitory protein 6 [K12807]
- Ahnak (191572): neuroblast differentiation-associated protein AHNAK isoform 1 [K23934]
- Podxl (192181): podocalyxin precursor [K06817]
- Akt1 (24185): RAC-alpha serine/threonine-protein kinase [K04456; EC 2.7.11.1]
- Bcl2 (24224): apoptosis regulator Bcl-2 [K02161]
- Gapdh (24383): glyceraldehyde-3-phosphate dehydrogenase [K00134; EC 1.2.1.12]
- Il1b (24494): interleukin-1 beta [K04519]
- Il6 (24498): interleukin-6 precursor [K05405]
- Jun (24516): transcription factor AP-1 [K04448]
- Myc (24577): myc proto-oncogene protein [K04377]
- Myl11 (24584): myosin regulatory light chain 11 [K12758]
- Tubb3 (246118): tubulin beta-3 chain [K07375]
- Ripk3 (246240): receptor-interacting serine/threonine-protein kinase 3 [K08847; EC 2.7.11.1]
- Tradd (246756): tumor necrosis factor receptor type 1-associated DEATH domain protein [K03171]
- Tnfsf10 (246775): tumor necrosis factor ligand superfamily member 10 [K04721]
- Ptprc (24699): receptor-type tyrosine-protein phosphatase C isoform 4 precursor [K06478; EC 3.1.3.48]
- Raf1 (24703): RAF proto-oncogene serine/threonine-protein kinase [K04366; EC 2.7.11.1]
- Tnf (24835): tumor necrosis factor [K03156]
- Bax (24887): apoptosis regulator BAX [K02159]
- Casp1 (25166): caspase-1 [K01370; EC 3.4.22.36]
- Akt2 (25233): RAC-beta serine/threonine-protein kinase [K04456; EC 2.7.11.1]
- Mapk10 (25272): mitogen-activated protein kinase 10 isoform 2 [K04440; EC 2.7.11.24]
- Dync1li1 (252902): cytoplasmic dynein 1 light intermediate chain 1 [K10416]
- Cycs (25309): cytochrome c, somatic [K08738]
- Cyct (25310): cytochrome c, testis-specific [K08738]
- Casp3 (25402): caspase-3 [K02187; EC 3.4.22.56]
- Nfkbia (25493): NF-kappa-B inhibitor alpha [K04734]
- Rock2 (25537): rho-associated protein kinase 2 [K17388; EC 2.7.11.39]
- Tnfrsf1a (25625): tumor necrosis factor receptor superfamily member 1A precursor [K03158]
- Dnm2 (25751): dynamin-2 [K23484; EC 3.6.5.5]
- Fadd (266610): FAS-associated death domain protein [K02373]
- Pycard (282817): apoptosis-associated speck-like protein containing a CARD [K12799]
- Skp1 (287280): S-phase kinase-associated protein 1 [K03094]
- Nlrp3 (287362): NACHT, LRR and PYD domains-containing protein 3 [K12800]
- Map2k4 (287398): dual specificity mitogen-activated protein kinase kinase 4 [K04430; EC 2.7.12.2]
- Rilp (287531): rab-interacting lysosomal protein [K13883]
- Rab5c (287709): ras-related protein Rab-5C [K07889]
- Actg1 (287876): actin, cytoplasmic 2 [K05692]
- Kpna1 (288064): importin subunit alpha-5 [K23940]
- Arpc3 (288669): actin-related protein 2/3 complex subunit 3 [K05756]
- Rab5b (288779): ras-related protein Rab-5B [K07888]
- Pik3c2b (289021): phosphatidylinositol 4-phosphate 3-kinase C2 domain-containing subunit beta [K00923; EC 2.7.1.154]
- Acbd3 (289312): Golgi resident protein GCP60 [K23935]
- Tlr5 (289337): toll-like receptor 5 [K10168]
- Myl7 (289759): myosin regulatory light chain 2, atrial isoform [K12754]
- Actr2 (289820): actin-related protein 2 [K17260]
- Cycsl3 (290019): cytochrome c, somatic-like [K08738]
- Gapdhl10 (290604): glyceraldehyde-3-phosphate dehydrogenase-like [K00134; EC 1.2.1.12]
- Dctn6 (290798): dynactin subunit 6 [K10428]
- Tubb2b (291081): tubulin beta-2B chain [K07375]
- Tubal3 (291287): tubulin alpha chain-like 3 [K07374]
- Dctn1 (29167): dynactin subunit 1 [K04648]
- Fhod1 (291964): FH1/FH2 domain-containing protein 1 [K23938]
- Il18 (29197): interleukin-18 [K05482]
- Tubb4a (29213): tubulin beta-4A chain [K07375]
- Tubb5 (29214): tubulin beta-5 chain [K07375]
- Tlr4 (29260): toll-like receptor 4 precursor [K10160]
- Pkn1 (29355): serine/threonine-protein kinase N1 [K06071; EC 2.7.11.13]
- Hras (293621): GTPase HRas [K02833]
- Flna (293860): filamin-A [K04437]
- Actr1a (294010): alpha-centractin [K16575]
- Akt3 (29414): RAC-gamma serine/threonine-protein kinase [K04456; EC 2.7.11.1]
- Pak1 (29431): serine/threonine-protein kinase PAK 1 [K04409; EC 2.7.11.1]
- Pak3 (29433): serine/threonine-protein kinase PAK 3 [K05733; EC 2.7.11.1]
- Rab7a (29448): ras-related protein Rab-7a [K07897; EC 3.6.5.2]
- Naip5 (294691): baculoviral IAP repeat-containing protein 1f isoform X2 [K12807]
- Dync1h1 (29489): cytoplasmic dynein 1 heavy chain 1 [K10413]
- Mapk13 (29513): mitogen-activated protein kinase 13 [K04441; EC 2.7.11.24]
- Gapdhl9 (295423): glyceraldehyde-3-phosphate dehydrogenase-like [K00134; EC 1.2.1.12]
- Dync1i1 (29564): cytoplasmic dynein 1 intermediate chain 1 [K10415]
- Vps18 (296083): vacuolar protein sorting-associated protein 18 homolog [K20181]
- Vps16 (296159): vacuolar protein sorting-associated protein 16 homolog [K20180]
- Myl9 (296313): myosin regulatory light polypeptide 9 [K12755]
- Tubb4b (296554): tubulin beta-4B chain [K07375]
- Arpc5l (296710): actin-related protein 2/3 complex subunit 5-like protein [K05754]
- Rhoal1 (297173): ras homolog gene family, member A [K04513]
- Arpc4 (297518): actin-related protein 2/3 complex subunit 4 [K05755]
- Dync2li1 (298767): cytoplasmic dynein 2 light intermediate chain 1 [K10417]
- Nlrc4 (298784): NLR family CARD domain-containing protein 4 [K12805]
- Pik3cg (298947): phosphatidylinositol-4,5-bisphosphate 3-kinase catalytic subunit gamma isoform [K00922, K21289; EC 2.7.1.153, 2.7.1.153]
- Actr10 (299121): actin-related protein 10 [K16576]
- Rhoj (299145): rho-related GTP-binding protein RhoJ [K07864]
- Hsp90aa1 (299331): heat shock protein HSP 90-alpha [K04079]
- Dctn2 (299850): dynactin subunit 2 [K10424]
- Irak4 (300177): interleukin-1 receptor-associated kinase 4 [K04733; EC 2.7.11.1]
- Tuba1c (300218): tubulin alpha-1C chain [K07374]
- Fbxo22 (300724): F-box only protein 22 [K10302]
- Myd88 (301059): myeloid differentiation primary response protein MyD88 [K04729]
- Fyco1 (301085): FYVE and coiled-coil domain-containing protein 1 [K21954]
- Hsp90ab1 (301252): heat shock protein HSP 90-beta [K04079]
- Arpc2 (301511): actin-related protein 2/3 complex subunit 2 [K05758]
- Map2k3 (303200): dual specificity mitogen-activated protein kinase kinase 3 [K04432; EC 2.7.12.2]
- Gapdhl6 (303448): uncharacterized protein LOC303448 [K00134; EC 1.2.1.12]
- Plekhm1 (303584): pleckstrin homology domain-containing family M member 1 [K23282]
- Rhoh (305341): rho-related GTP-binding protein RhoH [K07873]
- Tlr6 (305353): toll-like receptor 6 [K10169]
- Ripk1 (306886): receptor-interacting serine/threonine-protein kinase 1 [K02861; EC 2.7.11.1]
- Vps41 (306991): vacuolar protein sorting-associated protein 41 homolog [K20184]
- Tubb6 (307351): tubulin beta-6 chain [K07375]
- Tab2 (308267): TGF-beta-activated kinase 1 and MAP3K7-binding protein 2 [K04404]
- Cyfip1 (308666): cytoplasmic FMR1-interacting protein 1 [K05749]
- Rhog (308875): rho-related GTP-binding protein RhoG [K07863]
- Dctn5 (308961): dynactin subunit 5 [K10427]
- Klc2 (309159): kinesin light chain 2 [K10407]
- Rela (309165): transcription factor p65 [K04735]
- Ikbkg (309295): NF-kappa-B essential modulator [K07210]
- Chuk (309361): inhibitor of nuclear factor kappa-B kinase subunit alpha [K04467; EC 2.7.11.10]
- Gcc2 (309798): GRIP and coiled-coil domain-containing protein 2 [K20282]
- Snx18 (310097): sorting nexin-18 [K17923]
- Arhgef26 (310460): Rho guanine nucleotide exchange factor 26 [K13744]
- Tlr2 (310553): toll-like receptor 2 precursor [K10159]
- Kif5c (311024): kinesin heavy chain isoform 5C [K10396; EC 5.6.1.3]
- Traf6 (311245): TNF receptor-associated factor 6 [K03175; EC 2.3.2.27]
- Traf2 (311786): TNF receptor-associated factor 2 [K03173; EC 2.3.2.27]
- Tcf7l1 (312451): transcription factor 7-like 1 [K04490]
- M6pr (312689): cation-dependent mannose-6-phosphate receptor precursor [K10089]
- Map3k7 (313121): mitogen-activated protein kinase kinase kinase 7 [K04427; EC 2.7.11.25]
- Plekhm2 (313667): pleckstrin homology domain-containing family M member 2 [K15348]
- Fos (314322): proto-oncogene c-Fos [K04379]
- Ahnak2 (314478): protein AHNAK2 isoform X1 [K23934]
- Kif5a (314906): kinesin heavy chain isoform 5A [K10396; EC 5.6.1.3]
- Gsdmd (315084): gasdermin-D [K20917]
- Tab1 (315139): TGF-beta-activated kinase 1 and MAP3K7-binding protein 1 [K04403]
- Nckap1l (315348): nck-associated protein 1-like isoform 2 [K05750]
- Vps11 (315600): vacuolar protein sorting-associated protein 11 homolog [K20179]
- Snx33 (315696): sorting nexin-33 [K17923]
- Myo6 (315840): myosin VI [K10358]
- Klc4 (316226): kinesin light chain 4 [K10407]
- Actr1b (316333): beta-centractin [K16575]
- Tuba4a (316531): tubulin alpha-4A chain [K07374]
- Tab3 (317546): TGF-beta-activated kinase 1 and MAP3K7-binding protein 3 isoform X1 [K12793]
- Tlr9 (338457): toll-like receptor 9 precursor [K10161]
- Arpc5 (360854): actin-related protein 2/3 complex subunit 5 [K05754]
- Kpna3 (361055): importin subunit alpha-4 [K23583]
- Elmo1 (361251): engulfment and cell motility protein 1 [K12366]
- Dynlrb2 (361415): dynein light chain roadblock-type 2 [K10419]
- Rras (361568): ras-related protein R-Ras [K07829]
- Pik3c2a (361632): phosphatidylinositol 4-phosphate 3-kinase C2 domain-containing subunit alpha [K00923; EC 2.7.1.154]
- Kpna4 (361959): importin subunit alpha-3 [K23583]
- Vps39 (362199): vam6/Vps39-like protein [K20183]
- Elmo2 (362271): engulfment and cell motility protein 2 [K18985]
- Cse1l (362273): exportin-2 [K18423]
- Actr3b (362298): actin-related protein 3B [K18584]
- Ripk2 (362491): receptor-interacting serine/threonine-protein kinase 2 [K08846; EC 2.7.11.1]
- Dctn3 (362504): dynactin subunit 3 [K10425]
- Hsp90b1 (362862): endoplasmin precursor [K09487]
- Dynlt3 (363448): dynein light chain Tctex-type 3 [K10420]
- Irak1 (363520): interleukin-1 receptor-associated kinase 1 [K04730; EC 2.7.11.1]
- Tcf7 (363595): transcription factor 7 isoform X2 [K02620]
- Map2k7 (363855): dual specificity mitogen-activated protein kinase kinase 7 [K04431; EC 2.7.12.2]
- Rac1 (363875): ras-related C3 botulinum toxin substrate 1 [K04392]
- Myl2 (363925): myosin regulatory light chain 2, ventricular/cardiac muscle isoform [K10351]
- Pik3cd (366508): phosphatidylinositol 4,5-bisphosphate 3-kinase catalytic subunit delta isoform [K00922; EC 2.7.1.153]
- Bax-ps1 (367149): apoptosis regulator BAX-like [K02159]
- Hrasl1 (367858): GTPase HRas [K02833]
- Rab9b (367915): ras-related protein Rab-9B [K07900]
- Ly96 (448830): lymphocyte antigen 96 precursor [K05400]
- Pfn4 (494222): profilin-4 [K05759]
- Arl8a (498234): ADP-ribosylation factor-like protein 8A [K07955]
- Tubb2a (498736): tubulin beta-2A chain [K07375]
- Dctn3l1 (498977): dynactin 3-like 1 [K10425]
- Rps3l1 (499803): small ribosomal subunit protein uS3-like [K02985]
- Nod1 (500133): nucleotide-binding oligomerization domain-containing protein 1 [K08727]
- Arl8b (500282): ADP-ribosylation factor-like protein 8B [K07955]
- Tuba3a (500319): tubulin alpha-3 chain [K07374]
- Tuba3b (500363): tubulin alpha-3 chain [K07374]
- Tuba8 (500377): tubulin alpha-8 chain [K07374]
- Cyth4 (500906): cytohesin-4 [K18441]
- Tuba1b (500929): tubulin alpha-1B chain [K07374]
- Myl12a (501203): myosin regulatory light chain RLC-A [K12757]
- Myl10 (501831): myosin regulatory light chain 10 [K12756]
- Rab7b (501854): ras-related protein Rab-7b [K07898]
- Mapk9 (50658): mitogen-activated protein kinase 9 isoform 2 [K04440; EC 2.7.11.24]
- Myl12b (50685): myosin regulatory light chain 12B [K12757]
- Mapk3 (50689): mitogen-activated protein kinase 3 [K04371; EC 2.7.11.24]
- Arpc1b (54227): actin-related protein 2/3 complex subunit 1B [K05757]
- Anxa2 (56611): annexin A2 [K17092]
- Nckap1 (58823): nck-associated protein 1 [K05750]
- Dynll1 (58945): dynein light chain 1, cytoplasmic [K10418]
- Map2k2 (58960): dual specificity mitogen-activated protein kinase kinase 2 [K04369; EC 2.7.12.2]
- Cd14 (60350): monocyte differentiation antigen CD14 precursor [K04391]
- Mapk12 (60352): mitogen-activated protein kinase 12 [K04441; EC 2.7.11.24]
- Birc2 (60371): baculoviral IAP repeat-containing protein 2 [K16060]
- Exoc5 (60627): exocyst complex component 5 [K19984]
- Casp7 (64026): caspase-7 [K04397; EC 3.4.22.60]
- Casp8 (64044): caspase-8 [K04398; EC 3.4.22.61]
- Tuba1a (64158): tubulin alpha-1A chain [K07374]
- Pfn1 (64303): profilin-1 [K05759]
- Arf1 (64310): ADP-ribosylation factor 1 [K07937]
- Rhob (64373): rho-related GTP-binding protein RhoB [K07856]
- Cdc42 (64465): cell division control protein 42 homolog [K04393]
- Exoc7 (64632): exocyst complex component 7 [K07195]
- Rab5a (64633): ras-related protein Rab-5A [K07887]
- Pik3c3 (65052): phosphatidylinositol 3-kinase catalytic subunit type 3 [K00914; EC 2.7.1.137]
- Vps33a (65081): vacuolar protein sorting-associated protein 33A [K20182]
- Dync2h1 (65209): cytoplasmic dynein 2 heavy chain 1 [K10414]
- Tubb1 (679312): tubulin beta-1 chain isoform X1 [K07375]
- Cycsl1 (679794): cytochrome c, somatic-like [K08738]
- Tcf7l2 (679869): transcription factor 7-like 2 [K04491]
- Brk1 (679934): protein BRICK1 [K05752]
- Tirap (680127): toll/interleukin-1 receptor domain-containing adapter protein [K05403]
- Bax-ps2 (681314): apoptosis regulator BAX-like [K02159]
- Wasl (682507): actin nucleation-promoting factor WASL [K23612]
- Wasf3 (682937): WASP family member 3 [K06083]
- Snx9 (683687): sorting nexin-9 [K17923]
- Pfn3 (685936): profilin-3 [K05759]
- Mapk11 (689314): mitogen-activated protein kinase 11 [K04441; EC 2.7.11.24]
- Cycsl2 (690675): cytochrome c, somatic-like [K08738]
- Mlkl (690743): mixed lineage kinase domain-like protein [K08849; EC 2.7.11.1]
- Birc3 (78971): baculoviral IAP repeat-containing protein 3 [K16060]
- Arf2 (79119): ADP-ribosylation factor 2 [K07937]
- Arf6 (79121): ADP-ribosylation factor 6 [K07941]
- Abi1 (79249): abl interactor 1 [K23649]
- Txn2 (79462): thioredoxin, mitochondrial precursor [K03671]
- Pfn2 (81531): profilin-2 [K05759]
- Mapk14 (81649): mitogen-activated protein kinase 14 [K04441; EC 2.7.11.24]
- Dync1li2 (81655): cytoplasmic dynein 1 light intermediate chain 2 isoform 2 [K10416]
- Actr3 (81732): actin-related protein 3 [K18584]
- Nfkb1 (81736): nuclear factor NF-kappa-B p105 subunit [K02580]
- Rala (81757): ras-related protein Ral-A [K07834]
- S100a10 (81778): protein S100-A10 [K17274]
- Actb (81822): actin, cytoplasmic 1 [K05692]
- Arpc1a (81824): actin-related protein 2/3 complex subunit 1A [K05757]
- Dynlt1 (83462): dynein light chain Tctex-type 1 [K10420]
- Ikbkb (84351): inhibitor of nuclear factor kappa-B kinase subunit beta [K07209; EC 2.7.11.10]
- Ctnnb1 (84353): catenin beta-1 [K02105]
- Dctn4 (84428): dynactin subunit 4 [K10426]
- Rab9a (84589): ras-related protein Rab-9A [K07899]
- Pik3cb (85243): phosphatidylinositol 4,5-bisphosphate 3-kinase catalytic subunit beta isoform [K00922; EC 2.7.1.153]

Compounds on the reference map, across all species:
Lipopolysaccharide; 1-Phosphatidyl-D-myo-inositol; 1-Phosphatidyl-1D-myo-inositol 3-phosphate; Phosphatidylinositol-3,4,5-trisphosphate; 1-Phosphatidyl-1D-myo-inositol 3,4-bisphosphate

Diseases:
- Typhoid fever (H00111)

Related pathways:
- MAPK signaling pathway; NF-kappa B signaling pathway; Apoptosis; Necroptosis; NOD-like receptor signaling pathway

References:
- Bernal-Bayard J and Ramos-Morales F. Molecular Mechanisms Used by Salmonella to Evade the Immune System. Curr Issues Mol Biol 25:133-168 (2018) doi:10.21775/cimb.025.133
- Hume PJ et al. Swiss Army Pathogen: The Salmonella Entry Toolkit. Front Cell Infect Microbiol 7:348 (2017) doi:10.3389/fcimb.2017.00348
- Wemyss MA and Pearson JS. Host Cell Death Responses to Non-typhoidal Salmonella Infection. Front Immunol 10:1758 (2019) doi:10.3389/fimmu.2019.01758
- Bierschenk D et al. Salmonella-induced inflammasome activation in humans. Mol Immunol 86:38-43 (2017) doi:10.1016/j.molimm.2016.11.009
- Pinaud L et al. Host Cell Targeting by Enteropathogenic Bacteria T3SS Effectors. Trends Microbiol 26:266-283 (2018) doi:10.1016/j.tim.2018.01.010
- LaRock DL et al. Salmonellae interactions with host processes. Nat Rev Microbiol 13:191-205 (2015) doi:10.1038/nrmicro3420
- Ramsden AE et al. Membrane dynamics and spatial distribution of Salmonella-containing vacuoles. Trends Microbiol 15:516-24 (2007) doi:10.1016/j.tim.2007.10.002
- van der Heijden J and Finlay BB. Type III effector-mediated processes in Salmonella infection. Future Microbiol 7:685-703 (2012) doi:10.2217/fmb.12.49
- Galan JE. Typhoid toxin provides a window into typhoid fever and the biology of Salmonella Typhi. Proc Natl Acad Sci U S A 113:6338-44 (2016) doi:10.1073/pnas.1606335113
- McGhie EJ et al. Salmonella takes control: effector-driven manipulation of the host. Curr Opin Microbiol 12:117-24 (2009) doi:10.1016/j.mib.2008.12.001
- Miao EA et al. Salmonella effectors translocated across the vacuolar membrane interact with the actin cytoskeleton. Mol Microbiol 48:401-15 (2003) doi:10.1046/j.1365-2958.2003.t01-1-03456.x
- Patel JC and Galan JE. Differential activation and function of Rho GTPases during Salmonella-host cell interactions. J Cell Biol 175:453-63 (2006) doi:10.1083/jcb.200605144
- Wasylnka JA et al. Role for myosin II in regulating positioning of Salmonella-containing vacuoles and intracellular replication. Infect Immun 76:2722-35 (2008) doi:10.1128/IAI.00152-08
- Fu Y and Galan JE. A salmonella protein antagonizes Rac-1 and Cdc42 to mediate host-cell recovery after bacterial invasion. Nature 401:293-7 (1999) doi:10.1038/45829
